# ectodermal dysplasia 10B

Organism: Mus musculus
Source: Rat Genome Database disease ontology annotations
Evidence codes: ISO sequence orthology

A hypohidrotic ectodermal dysplasia that has material basis in homozygous or compound heterozygous mutation in the EDAR gene on chromosome 2q13.

Genes annotated directly (2):
- Edar (ectodysplasin-A receptor): ISO from CTD; ISO from OMIM; ISO from ClinVar PMID:28492532
- Edaradd (EDAR associated via death domain): ISO from CTD; ISO from ClinVar PMID:25741868

Identifier: DOID:0111665
Synonyms: AUTOSOMAL RECESSIVE HYPOHIDROTIC ECTODERMAL DYSPLASIA SYNDROME; ECTD10B; ectodermal dysplasia 10B, hypohidrotic/hair/nail type, autosomal recessive; ECTODERMAL DYSPLASIA 10B, HYPOHIDROTIC/HAIR/TOOTH TYPE, AUTOSOMAL RECESSIVE; EDA
Parent terms: is a autosomal recessive disease; is a hypohidrotic ectodermal dysplasia
